MapMan bin: Protein modification > acetylation > NatA N-terminal acetylase complex > auxiliary component NAA15
Species: Eragrostis curvula
Database: MapMan bin assignment (PLAZA 5.0)
Identifier: 18.2.1.2
Parent bin: Protein modification > acetylation > NatA N-terminal acetylase complex

Genes assigned to this bin (2):
- EJB05_17845
- EJB05_17815
